A KEGG organism pathway
Organism: Tenacibaculum jejuense (Prokaryotes > Bacteria > Bacteroidota > Tenacibaculum)
The steps and any description are KEGG's general ones. This genome's genes are matched to them by orthology.

Reaction sequence 1:
1. L-Tryptophan => L-Formylkynurenine. L-Tryptophan + Oxygen <=> L-Formylkynurenine (R00678, EC 1.13.11.11). Catalysed by tryptophan 2,3-dioxygenase: kynA (TJEJU_3971).
2. L-Formylkynurenine => L-Kynurenine. L-Formylkynurenine + H2O <=> Formate + L-Kynurenine (R01959, EC 3.5.1.9). Catalysed by arylformamidase: kynB (TJEJU_3637).
3. L-Kynurenine => 3-Hydroxy-L-kynurenine. L-Kynurenine + Oxygen + NADPH + H+ <=> 3-Hydroxy-L-kynurenine + NADP+ + H2O (R01960, EC 1.14.13.9). Catalysed by kynurenine 3-monooxygenase: kmo (TJEJU_1405).
4. 3-Hydroxy-L-kynurenine => 3-Hydroxyanthranilate. 3-Hydroxy-L-kynurenine + H2O <=> 3-Hydroxyanthranilate + L-Alanine (R02668, EC 3.7.1.3). Catalysed by kynureninase: kynU (TJEJU_1403).
5. 3-Hydroxyanthranilate => 2-Amino-3-carboxymuconate semialdehyde. 3-Hydroxyanthranilate + Oxygen <=> 2-Amino-3-carboxymuconate semialdehyde (R02665, EC 1.13.11.6). Catalysed by 3-hydroxyanthranilate 3,4-dioxygenase: nbaC (TJEJU_1419).
6. 2-Amino-3-carboxymuconate semialdehyde => 2-Aminomuconate semialdehyde. 2-Amino-3-carboxymuconate semialdehyde <=> 2-Aminomuconate semialdehyde + CO2 (R04323, EC 4.1.1.45). Catalysed by aminocarboxymuconate-semialdehyde decarboxylase: TJEJU_1420.
7. 2-Aminomuconate semialdehyde => 2-Aminomuconate. 2-Aminomuconate semialdehyde + NAD+ + H2O <=> 2-Aminomuconate + H+ + NADH (R03889, EC 1.2.1.32). Catalysed by aminomuconate-semialdehyde/2-hydroxymuconate-6-semialdehyde dehydrogenase: dmpC (TJEJU_1410).

Further reactions:
5-Hydroxy-L-tryptophan => Serotonin. 5-Hydroxy-L-tryptophan <=> Serotonin + CO2 (R02701, EC 4.1.1.28). Catalysed by aromatic-L-amino-acid/L-tryptophan decarboxylase: TJEJU_2356.
L-Tryptophan => Tryptamine. L-Tryptophan <=> Tryptamine + CO2 (R00685, EC 4.1.1.105, 4.1.1.28). Catalysed by aromatic-L-amino-acid/L-tryptophan decarboxylase: TJEJU_2356.
3-Hydroxyanthranilate => Cinnavalininate. 2 3-Hydroxyanthranilate + 4 Oxygen <=> Cinnavalininate + 2 Superoxide + 2 Hydrogen peroxide + 2 H+ (R02670, EC 1.11.1.21). Catalysed by catalase-peroxidase: katG2 (TJEJU_1116), katG (TJEJU_1216).
Indole-3-acetaldehyde => Indole-3-acetate. Indole-3-acetaldehyde + NAD+ + H2O <=> Indole-3-acetate + NADH + H+ (R02678, EC 1.2.1.3). Catalysed by aldehyde dehydrogenase (NAD+): ywdH (TJEJU_0990).
(Indol-3-yl)acetamide => Indole-3-acetate. (Indol-3-yl)acetamide + H2O <=> Indole-3-acetate + Ammonia (R03096, EC 3.5.1.4). Catalysed by amidase: gatA (TJEJU_3298).
3-Indoleacetonitrile => Indole-3-acetate. 3-Indoleacetonitrile + 2 H2O <=> Indole-3-acetate + Ammonia (R03093, EC 3.5.5.1). Catalysed by nitrilase: TJEJU_3873.
L-Formylkynurenine => Formylanthranilate. L-Formylkynurenine + H2O <=> Formylanthranilate + L-Alanine (R03936, EC 3.7.1.3). Catalysed by kynureninase: kynU.
Formylanthranilate => Anthranilate. Formylanthranilate + H2O <=> Formate + Anthranilate (R00988, EC 3.5.1.9). Catalysed by arylformamidase: kynB.
L-Kynurenine => Anthranilate. L-Kynurenine + H2O <=> Anthranilate + L-Alanine (R00987, EC 3.7.1.3). Catalysed by kynureninase: kynU.
2-Oxoadipate => Glutaryl-CoA. 2-Oxoadipate + CoA + NAD+ <=> Glutaryl-CoA + CO2 + NADH + H+ (R01933, EC 1.2.1.-). Catalysed by dihydrolipoyl dehydrogenase: lpdA2 (TJEJU_1768), lpdA1 (TJEJU_3501); 2-oxoglutarate dehydrogenase E2 component (dihydrolipoamide succinyltransferase): sucB (TJEJU_0406), TJEJU_1695.
Glutaryl-CoA => Crotonoyl-CoA. Glutaryl-CoA + Electron-transferring flavoprotein <=> Crotonoyl-CoA + Reduced electron-transferring flavoprotein + CO2 (R02488, EC 1.3.8.6). Catalysed by glutaryl-CoA dehydrogenase: TJEJU_4067.
Acetoacetyl-CoA => Acetyl-CoA. 2 Acetyl-CoA <=> CoA + Acetoacetyl-CoA (R00238, EC 2.3.1.9). Catalysed by acetyl-CoA C-acetyltransferase: thlA (TJEJU_3003).
2-Aminomuconate => gamma-Oxalocrotonate. 2-Aminomuconate + H2O <=> gamma-Oxalocrotonate + Ammonia (R03887, EC 3.5.99.5). Catalysed by 2-aminomuconate deaminase: amnD (TJEJU_1408).
5-Hydroxy-N-formylkynurenine => 5-Hydroxykynurenine. 5-Hydroxy-N-formylkynurenine + H2O <=> 5-Hydroxykynurenine + Formate (R04911, EC 3.5.1.9). Catalysed by arylformamidase: kynB.
5-Hydroxykynurenine => 5-Hydroxykynurenamine. 5-Hydroxykynurenamine + CO2 <=> 5-Hydroxykynurenine (R04909, EC 4.1.1.28). Catalysed by aromatic-L-amino-acid/L-tryptophan decarboxylase: TJEJU_2356.
5-Hydroxyindoleacetaldehyde => 5-Hydroxyindoleacetate. 5-Hydroxyindoleacetaldehyde + NAD+ + H2O <=> 5-Hydroxyindoleacetate + H+ + NADH (R04903, EC 1.2.1.3). Catalysed by aldehyde dehydrogenase (NAD+): ywdH.

This pathway is Tryptophan metabolism - Tenacibaculum jejuense.
KEGG pathway tje00380
Class: Metabolism > Amino acid metabolism

Modules complete in this genome:
Tryptophan metabolism, tryptophan => kynurenine => 2-aminomuconate (M00038)
NAD biosynthesis, tryptophan => quinolinate => NAD (M00912)
